# Flagellar assembly - Vibrio antiquarius
KEGG pathway vex02040
Organism: Vibrio antiquarius (Prokaryotes > Bacteria > other Gammaproteobacteria > Vibrio)
Projected from a reference pathway through KEGG orthologs, so not all of it need apply to this organism.
Class: Cellular Processes > Cell motility

Genes
VEA_001185: flagellar hook-basal body complex protein FliE [K02408]
VEA_002814: flagellar hook-basal body complex protein FliE [K02408]
VEA_001186: flagellar M-ring protein FliF [K02409]
VEA_002815: flagellar M-ring protein FliF [K02409]
VEA_001187: flagellar motor switch protein FliG [K02410]
VEA_002816: flagellar motor switch protein FliG [K02410]
VEA_001188: flagellar assembly protein FliH [K02411]
VEA_002817: flagellar assembly protein FliH [K02411]
VEA_001189: flagellum-specific ATP synthase FliI [K02412; EC 7.4.2.8]
VEA_002818: flagellum-specific ATP synthase FliI [K02412; EC 7.4.2.8]
VEA_002819: flagellar protein FliJ [K02413]
VEA_001169: flagellar hook-length control protein FliK [K02414]
VEA_002820: flagellar hook-length control protein FliK [K02414]
VEA_001168: flagellar biosynthesis protein FliL [K02415]
VEA_002821: flagellar biosynthesis protein FliL [K02415]
VEA_002144: flagellar biosynthesis protein FliL [K02415]
VEA_002822: flagellar motor switch protein FliM [K02416]
VEA_001181: flagellar motor switch protein FliN [K02417]
VEA_002823: flagellar motor switch protein FliN [K02417]
VEA_002824: flagellar biosynthesis protein FliO [K02418]
VEA_001180: flagellar biosynthesis protein FliP [K02419]
VEA_002825: flagellar biosynthesis protein FliP [K02419]
VEA_001179: flagellar biosynthesis protein FliQ [K02420]
VEA_002826: flagellar biosynthesis protein FliQ [K02420]
VEA_001178: flagellar biosynthesis protein FliR [K02421]
VEA_002827: flagellar biosynthesis protein FliR [K02421]
VEA_001176: flagellar biosynthesis protein FlhA [K02400]
VEA_002829: flagellar biosynthesis protein FlhA [K02400]
VEA_001177: flagellar biosynthesis protein FlhB [K02401]
VEA_002828: flagellar biosynthesis protein FlhB [K02401]
VEA_004176: flagellar basal-body P-ring formation protein FlgA [K02386]
VEA_000741: flagellar basal-body P-ring formation protein FlgA [K02386]
VEA_004173: flagellar basal-body rod protein FlgB [K02387]
VEA_000740: flagellar basal-body rod protein FlgB [K02387]
VEA_004172: flagellar basal-body rod protein FlgC [K02388]
VEA_000739: flagellar basal-body rod protein FlgC [K02388]
VEA_004171: flagellar basal-body rod modification protein FlgD [K02389]
VEA_000738: flagellar basal-body rod modification protein FlgD [K02389]
VEA_004170: flagellar hook protein FlgE [K02390]
VEA_000737: flagellar hook protein FlgE [K02390]
VEA_004169: flagellar basal-body rod protein FlgF [K02391]
VEA_000736: flagellar basal-body rod protein FlgF [K02391]
VEA_004168: flagellar basal-body rod protein FlgG [K02392]
VEA_000735: flagellar basal-body rod protein FlgG [K02392]
VEA_004167: flagellar L-ring protein FlgH [K02393]
VEA_000734: flagellar L-ring protein FlgH [K02393]
VEA_004166: flagellar P-ring protein FlgI [K02394]
VEA_000733: flagellar P-ring protein FlgI [K02394]
VEA_004165: flagellar protein FlgJ [K02395]
VEA_000732: flagellar protein FlgJ [K02395]
VEA_004164: flagellar hook-associated protein FlgK [K02396]
VEA_000731: flagellar hook-associated protein FlgK [K02396]
VEA_004163: flagellar hook-associated protein FlgL [K02397]
VEA_000730: flagellar hook-associated protein FlgL [K02397]
VEA_004180: hypothetical protein [K24344]
VEA_004179: hypothetical protein [K09860]
VEA_004181: hypothetical protein [K24343]
VEA_002265: sodium-type polar flagellar protein MotX [K21217]
VEA_002940: sodium-type flagellar protein MotY precursor [K21218]
VEA_001183: putative sodium-type flagellar protein MotY precursor [K21218]
VEA_001174: flagellin protein flaA [K02406]
VEA_004160: flagellin protein flaE [K02406]
VEA_004162: flagellin protein FlaC [K02406]
VEA_002804: flagellin protein FlaF [K02406]
VEA_002805: flagellin protein FlaD [K02406]
VEA_002806: flagellin protein flaA [K02406]
VEA_004161: flagellin protein FlaD [K02406]
VEA_001172: flagellar hook-associated protein FliD [K02407]
VEA_002808: flagellar hook-associated protein FliD [K02407]
VEA_001171: flagellar biosynthesis protein FliS [K02422]
VEA_002810: flagellar biosynthesis protein FliS [K02422]
VEA_001166: Flagellar motor rotation protein MotA [K02556]
VEA_004255: Flagellar motor rotation protein MotA [K02556]
VEA_001165: Flagellar motor rotation protein MotB [K02557]
VEA_004254: Flagellar motor rotation protein MotB [K02557]
VEA_004177: negative regulator of flagellin synthesis FlgM [K02398]
VEA_000742: LfgM [K02398]
VEA_004178: flagellar biosynthesis protein FlgN [K02399]
VEA_000743: LfgN [K02399]
VEA_001624: RNA polymerase sigma factor RpoD [K03086]
VEA_002811: flagellar regulatory protein FleQ [K10941]
VEA_002403: RNA polymerase sigma-54 factor RpoN [K03092]
VEA_002813: flagellar regulatory protein FleQ [K10943]
VEA_001184: putative two-component response regulator [K10943]
VEA_001167: RNA polymerase sigma factor for flagellar operon [K02405]
VEA_002832: RNA polymerase sigma factor for flagellar operon [K02405]
